7-cyano-7-deazaguanine biosynthesis in Polymorphum gilvum SL003B-26A1

Class: Purine metabolism. Proteins placed by automatic annotation (unreviewed entries).

Member: 6-carboxytetrahydropterin synthase (EC 4.1.2.50). Genes: SL003B_3927 (F2J5H7)
  7,8-dihydroneopterin 3'-triphosphate + H2O = 6-carboxy-5,6,7,8-tetrahydropterin + triphosphate + acetaldehyde + 2 H(+) [RHEA:27966]
